A KEGG organism pathway
Organism: Stygiolobus caldivivus (Prokaryotes > Archaea > Thermoproteota > Stygiolobus)
The steps and any description are KEGG's general ones. This genome's genes are matched to them by orthology.

[Reactions]
  5-Fluoromuconolactone => 2-Maleylacetate. 5-Fluoromuconolactone + H2O <=> 2-Maleylacetate + Hydrofluoric acid (R08120, EC 3.1.1.45). Catalysed by carboxymethylenebutenolidase: KN1_28480.
  4-Fluoromuconolactone => 2-Maleylacetate. 4-Fluoromuconolactone + H2O <=> 2-Maleylacetate + Hydrofluoric acid (R08121, EC 3.1.1.45). Catalysed by carboxymethylenebutenolidase: KN1_28480.

This pathway is Fluorobenzoate degradation - Stygiolobus caldivivus.
KEGG pathway csty00364
Class: Metabolism > Xenobiotics biodegradation and metabolism
